Pathway: Carbon fixation in photosynthetic organisms - Pyrococcus furiosus DSM 3638
KEGG pathway pfu00710
Organism: Pyrococcus furiosus DSM 3638 (Prokaryotes > Archaea > Methanobacteriota > Pyrococcus)
The steps and any description are KEGG's general ones. This genome's genes are matched to them by orthology.
Class: Metabolism > Energy metabolism

## Reductive pentose phosphate cycle (Calvin cycle) (module M00165, partly present)
(1) CO2 + D-Ribulose 1,5-bisphosphate => 3-Phospho-D-glycerate. D-Ribulose 1,5-bisphosphate + CO2 + H2O <=> 2 3-Phospho-D-glycerate (R00024, EC 4.1.1.39). Catalysed by ribulose-bisphosphate carboxylase large chain: PF1156.
(2) 3-Phospho-D-glycerate => 3-Phospho-D-glyceroyl phosphate. ATP + 3-Phospho-D-glycerate <=> ADP + 3-Phospho-D-glyceroyl phosphate (R01512, EC 2.7.2.3). Catalysed by phosphoglycerate kinase: PF1057.
(3) 3-Phospho-D-glyceroyl phosphate => D-Glyceraldehyde 3-phosphate. D-Glyceraldehyde 3-phosphate + Orthophosphate + NAD+ <=> 3-Phospho-D-glyceroyl phosphate + NADH + H+ (R01061, EC 1.2.1.59). Catalysed by glyceraldehyde-3-phosphate dehydrogenase (NAD(P)+) (phosphorylating): PF1874. Alternatively: D-Glyceraldehyde 3-phosphate + Orthophosphate + NADP+ <=> 3-Phospho-D-glyceroyl phosphate + NADPH + H+ (R01063, EC 1.2.1.59). Catalysed by glyceraldehyde-3-phosphate dehydrogenase (NAD(P)+) (phosphorylating): PF1874.
(4) D-Glyceraldehyde 3-phosphate <=> Glycerone phosphate (R01015, EC 5.3.1.1). Catalysed by triosephosphate isomerase (TIM): PF1920.
(5) D-Glyceraldehyde 3-phosphate + Glycerone phosphate => D-Fructose 1,6-bisphosphate. D-Fructose 1,6-bisphosphate <=> Glycerone phosphate + D-Glyceraldehyde 3-phosphate (R01068, EC 4.1.2.13). Catalysed by fructose-bisphosphate aldolase, class I: PF1956.
(6) D-Fructose 1,6-bisphosphate => D-Fructose 6-phosphate. Reaction R00762. No gene is listed for this step.
(7) D-Fructose 6-phosphate + D-Glyceraldehyde 3-phosphate <=> D-Erythrose 4-phosphate + D-Xylulose 5-phosphate (R01067, EC 2.2.1.1). Catalysed by transketolase: PF1688, PF1689.
(8) D-Erythrose 4-phosphate + Glycerone phosphate => Sedoheptulose 1,7-bisphosphate. Sedoheptulose 1,7-bisphosphate <=> Glycerone phosphate + D-Erythrose 4-phosphate (R01829, EC 4.1.2.13). Catalysed by fructose-bisphosphate aldolase, class I: PF1956.
(9) From the product of step 7: D-Erythrose 4-phosphate + D-Fructose 6-phosphate => Sedoheptulose 7-phosphate + D-Glyceraldehyde 3-phosphate. Reaction R08575. No gene is listed for this step.
(10) From the product of step 8: Sedoheptulose 1,7-bisphosphate => Sedoheptulose 7-phosphate. Reaction R01845. No gene is listed for this step.
(11) Sedoheptulose 7-phosphate + D-Glyceraldehyde 3-phosphate <=> D-Ribose 5-phosphate + D-Xylulose 5-phosphate (R01641, EC 2.2.1.1). Catalysed by transketolase: PF1688, PF1689.
(12) D-Ribose 5-phosphate <=> D-Ribulose 5-phosphate (R01056, EC 5.3.1.6). Catalysed by ribose 5-phosphate isomerase A: PF1258.
(13) From the product of step 11: D-Xylulose 5-phosphate => D-Ribulose 5-phosphate. Reaction R01529. No gene is listed for this step.
(14) D-Ribulose 5-phosphate => D-Ribulose 1,5-bisphosphate. Reaction R01523. No gene is listed for this step.

## Further reactions
* Phosphoenolpyruvate => Oxaloacetate. Orthophosphate + Oxaloacetate <=> H2O + Phosphoenolpyruvate + CO2 (R00345, EC 4.1.1.31). Catalysed by phosphoenolpyruvate carboxylase: PF1975.
